Alanine, aspartate and glutamate metabolism - Sphingobacterium cellulitidis
KEGG pathway scel00250
Organism: Sphingobacterium cellulitidis (Prokaryotes > Bacteria > Bacteroidota > Sphingobacterium)
Derived from the reference map by orthology, which does not show that the pathway is active here.
Only part of this genome's gene assignments is listed here.
Class: Metabolism > Amino acid metabolism

Reactions
L-Glutamine => Ammonia + L-Glutamate. L-Glutamine + H2O <=> L-Glutamate + Ammonia (R00256, EC 6.3.5.5). Catalysed by carbamoyl-phosphate synthase large subunit: carB (ACF3OC_16540).
L-Glutamine => Carbamoyl phosphate. 2 ATP + L-Glutamine + HCO3- + H2O <=> 2 ADP + Orthophosphate + L-Glutamate + Carbamoyl phosphate (R00575, EC 6.3.5.5). Catalysed by carbamoyl-phosphate synthase large subunit: carB.
L-Aspartate <=> D-Aspartate (R00491, EC 5.1.1.13). Catalysed by aspartate racemase: ACF3OC_00710.
L-Aspartate => N-(L-Arginino)succinate. ATP + L-Citrulline + L-Aspartate <=> AMP + Diphosphate + N-(L-Arginino)succinate (R01954, EC 6.3.4.5). Catalysed by argininosuccinate synthase: argG (ACF3OC_16015).
